# Thiamine metabolism - Providencia rustigianii
KEGG pathway prj00730
Organism: Providencia rustigianii (Prokaryotes > Bacteria > Enterobacteria > Providencia)
Derived from the reference map by orthology, which does not show that the pathway is active here.
Class: Metabolism > Metabolism of cofactors and vitamins

## Thiamine biosynthesis, prokaryotes, AIR (+ DXP/tyrosine) => TMP/TPP (module M00127, complete in this genome)
1) Sulfur-carrier protein => Adenylyl-[sulfur-carrier protein]. Sulfur-carrier protein + ATP <=> Adenylyl-[sulfur-carrier protein] + Diphosphate (R07459, EC 2.7.7.73). Catalysed by sulfur carrier protein ThiS adenylyltransferase: thiF (NCTC6933_00458).
2) Adenylyl-[sulfur-carrier protein] => Thiocarboxy-[sulfur-carrier protein]. [Enzyme]-S-sulfanylcysteine + Adenylyl-[sulfur-carrier protein] + Reduced acceptor <=> AMP + Thiocarboxy-[sulfur-carrier protein] + [Enzyme]-cysteine + Acceptor (R07461, EC 2.8.1.4). Catalysed by tRNA uracil 4-sulfurtransferase: thiI (NCTC6933_00813).
3) New starting compound: L-Tyrosine => Iminoglycine. L-Tyrosine + S-Adenosyl-L-methionine + Reduced acceptor <=> Iminoglycine + 4-Cresol + 5'-Deoxyadenosine + L-Methionine + Acceptor (R10246, EC 4.1.99.19). Catalysed by 2-iminoacetate synthase: thiH (NCTC6933_00455).
4) 1-Deoxy-D-xylulose 5-phosphate + Iminoglycine + Thiocarboxy-[sulfur-carrier protein] => 2-[(2R,5Z)-2-Carboxy-4-methylthiazol-5(2H)-ylidene]ethyl phosphate. 1-Deoxy-D-xylulose 5-phosphate + Iminoglycine + Thiocarboxy-[sulfur-carrier protein] <=> 2-[(2R,5Z)-2-Carboxy-4-methylthiazol-5(2H)-ylidene]ethyl phosphate + Sulfur-carrier protein + 2 H2O (R10247, EC 2.8.1.10). Catalysed by thiazole synthase: thiG (NCTC6933_00456).
5) 2-[(2R,5Z)-2-Carboxy-4-methylthiazol-5(2H)-ylidene]ethyl phosphate => 2-(2-Carboxy-4-methylthiazol-5-yl)ethyl phosphate. Reaction R09977. No gene is listed for this step.
6) New starting compound: Aminoimidazole ribotide => 4-Amino-2-methyl-5-(phosphooxymethyl)pyrimidine. Aminoimidazole ribotide + S-Adenosyl-L-methionine <=> 4-Amino-2-methyl-5-(phosphooxymethyl)pyrimidine + 5'-Deoxyadenosine + L-Methionine + Formate + CO (R03472, EC 4.1.99.17). Catalysed by phosphomethylpyrimidine synthase: thiC (NCTC6933_00460).
7) 4-Amino-2-methyl-5-(phosphooxymethyl)pyrimidine => 4-Amino-5-hydroxymethyl-2-methylpyrimidine diphosphate. ATP + 4-Amino-2-methyl-5-(phosphooxymethyl)pyrimidine <=> ADP + 4-Amino-5-hydroxymethyl-2-methylpyrimidine diphosphate (R04509, EC 2.7.4.7). Catalysed by hydroxymethylpyrimidine/phosphomethylpyrimidine kinase: thiD (NCTC6933_02142).
8) 4-Amino-5-hydroxymethyl-2-methylpyrimidine diphosphate + 2-(2-Carboxy-4-methylthiazol-5-yl)ethyl phosphate => Thiamin monophosphate. 4-Amino-5-hydroxymethyl-2-methylpyrimidine diphosphate + 2-(2-Carboxy-4-methylthiazol-5-yl)ethyl phosphate <=> Thiamin monophosphate + Diphosphate + CO2 (R10712, EC 2.5.1.3). Catalysed by thiamine-phosphate pyrophosphorylase: thiE (NCTC6933_00459).
9) Thiamin monophosphate => Thiamin diphosphate. ATP + Thiamin monophosphate <=> ADP + Thiamin diphosphate (R00617, EC 2.7.4.16). Catalysed by thiamine-monophosphate kinase: thiL (NCTC6933_00808).

## Thiamine salvage pathway, HMP/HET => TMP (module M00899, complete in this genome)
1) 5-(2-Hydroxyethyl)-4-methylthiazole => 4-Methyl-5-(2-phosphooxyethyl)thiazole. ATP + 5-(2-Hydroxyethyl)-4-methylthiazole <=> ADP + 4-Methyl-5-(2-phosphooxyethyl)thiazole (R04448, EC 2.7.1.50). Catalysed by hydroxyethylthiazole kinase: thiM (NCTC6933_03951).
2) New starting compound: 4-Amino-5-hydroxymethyl-2-methylpyrimidine => 4-Amino-2-methyl-5-(phosphooxymethyl)pyrimidine. ATP + 4-Amino-5-hydroxymethyl-2-methylpyrimidine <=> ADP + 4-Amino-2-methyl-5-(phosphooxymethyl)pyrimidine (R03471, EC 2.7.1.49). Catalysed by hydroxymethylpyrimidine/phosphomethylpyrimidine kinase: thiD.
3) 4-Amino-2-methyl-5-(phosphooxymethyl)pyrimidine => 4-Amino-5-hydroxymethyl-2-methylpyrimidine diphosphate. Reaction R04509 (thiD), as in step 7 of module M00127.
4) 4-Amino-5-hydroxymethyl-2-methylpyrimidine diphosphate + 4-Methyl-5-(2-phosphooxyethyl)thiazole => Thiamin monophosphate. 4-Amino-5-hydroxymethyl-2-methylpyrimidine diphosphate + 4-Methyl-5-(2-phosphooxyethyl)thiazole <=> Diphosphate + Thiamin monophosphate (R03223, EC 2.5.1.3). Catalysed by thiamine-phosphate pyrophosphorylase: thiE.

## Further reactions
Thiamin monophosphate => Thiamine. Thiamin monophosphate + H2O <=> Thiamine + Orthophosphate (R02135, EC 3.1.3.1, 3.1.3.100). Catalysed by alkaline phosphatase: phoA (NCTC6933_00672); ribosome biogenesis GTPase / thiamine phosphate phosphatase: rsgA (NCTC6933_03704).
Thiamin diphosphate => Thiamin monophosphate. Thiamin diphosphate + H2O <=> Thiamin monophosphate + Orthophosphate (R00615, EC 3.6.1.-). Catalysed by ribosome biogenesis GTPase / thiamine phosphate phosphatase: rsgA.
Thiamin diphosphate => Thiamin triphosphate. Thiamin diphosphate + ADP <=> Thiamin triphosphate + AMP (R11319, EC 2.7.4.3). Catalysed by adenylate kinase: adk (NCTC6933_02972).
Thiamine => Thiamin monophosphate. ATP + Thiamine <=> ADP + Thiamin monophosphate (R02134, EC 2.7.1.89). Catalysed by thiamine kinase: NCTC6933_02195.
D-Glyceraldehyde 3-phosphate + Pyruvate => 1-Deoxy-D-xylulose 5-phosphate. Pyruvate + D-Glyceraldehyde 3-phosphate <=> 1-Deoxy-D-xylulose 5-phosphate + CO2 (R05636, EC 2.2.1.7). Catalysed by 1-deoxy-D-xylulose-5-phosphate synthase: dxs (NCTC6933_00810).
[Enzyme]-cysteine + L-Cysteine => [Enzyme]-S-sulfanylcysteine. [Enzyme]-cysteine + L-Cysteine <=> [Enzyme]-S-sulfanylcysteine + L-Alanine (R07460, EC 2.8.1.7). Catalysed by cysteine desulfurase: iscS (NCTC6933_02517).

## Modules complete in this genome
Thiamine biosynthesis, prokaryotes, AIR (+ DXP/tyrosine) => TMP/TPP (M00127)
Thiamine salvage pathway, HMP/HET => TMP (M00899)
